External stimuli response > symbiont > symbiosis signalling pathway > transcription factor (NIN)
Elaeis guineensis, MapMan bin assignment (PLAZA 5.0)

Identifier: 26.10.1.8
Parent bin: External stimuli response > symbiont > symbiosis signalling pathway

Genes assigned to this bin (7):
p5.00_sc00034_p0119, p5.00_sc00060_p0071, p5.00_sc00014_p0182, p5.00_sc00098_p0011, p5.00_sc00001_p0495, p5.00_sc00006_p0139, p5.00_sc00028_p0117
